MapMan bin: Protein homeostasis > proteolysis > cysteine-type peptidase activities > C97-class peptidase (PPPDE)
Species: Lotus japonicus
Database: MapMan bin assignment (MapMan store resource 543)
Identifier: 19.4.1.7
Parent bin: Protein homeostasis > proteolysis > cysteine-type peptidase activities

Genes assigned to this bin (10):
- lotjagi1g1v0379200
- lotjagi1g1v0585900
- lotjagi2g1v0011200
- lotjagi2g1v0081800
- lotjagi2g1v0123600
- lotjagi3g1v0351300
- lotjagi4g1v0199900
- lotjagi4g1v0267700
- lotjagi5g1v0018100
- lotjagi5g1v0055700
